Regulon: BGIOSGA030019 targets (part 7 of 9)
Species: Oryza sativa Indica Group
Database: PlantRegMap
Method: promoter scan with the factor's binding motif, no further support

Genes with the motif in their promoter, continued:
BGIOSGA032529, BGIOSGA022983, BGIOSGA000640, BGIOSGA003608, BGIOSGA014718, BGIOSGA033074, BGIOSGA002158, BGIOSGA001230, BGIOSGA029220, BGIOSGA017281, BGIOSGA003356, BGIOSGA008644, BGIOSGA028813, BGIOSGA013617, BGIOSGA035977, BGIOSGA023470, BGIOSGA013548, BGIOSGA011689, BGIOSGA037908, BGIOSGA017867, BGIOSGA017878, BGIOSGA022076, BGIOSGA028985, BGIOSGA000099, BGIOSGA034453,
BGIOSGA003205, BGIOSGA026899, BGIOSGA025751, BGIOSGA011097, BGIOSGA037243, BGIOSGA028454, BGIOSGA025156, BGIOSGA023094, BGIOSGA033960, BGIOSGA006893, BGIOSGA027256, BGIOSGA032001, BGIOSGA001863, BGIOSGA017863, BGIOSGA007516, BGIOSGA012355, BGIOSGA019760, BGIOSGA016368, BGIOSGA014322, BGIOSGA036494, BGIOSGA018827, BGIOSGA026045, BGIOSGA000058, BGIOSGA003097, BGIOSGA031972,
BGIOSGA012154, BGIOSGA031724, BGIOSGA007572, BGIOSGA037736, BGIOSGA031916, BGIOSGA021026, BGIOSGA011199, BGIOSGA031489, BGIOSGA010861, BGIOSGA017577, BGIOSGA004951, BGIOSGA003478, BGIOSGA015950, BGIOSGA009823, BGIOSGA013831, BGIOSGA022689, BGIOSGA030370, BGIOSGA020106, BGIOSGA032642, BGIOSGA014597, BGIOSGA024340, BGIOSGA025912, BGIOSGA002763, BGIOSGA036554, BGIOSGA009813,
BGIOSGA014943, BGIOSGA023737, BGIOSGA009089, BGIOSGA022347, BGIOSGA019949, BGIOSGA036535, BGIOSGA019873, BGIOSGA000494, BGIOSGA038184, BGIOSGA024373, BGIOSGA032313, BGIOSGA001008, BGIOSGA007320, BGIOSGA006034, BGIOSGA035739, BGIOSGA016383, BGIOSGA033701, BGIOSGA003352, BGIOSGA001259, BGIOSGA009957, BGIOSGA024759, BGIOSGA018330, BGIOSGA022377, BGIOSGA028565, BGIOSGA019196,
BGIOSGA021208, BGIOSGA034177, BGIOSGA031019, BGIOSGA022455, BGIOSGA028087, BGIOSGA010085, BGIOSGA032551, BGIOSGA015829, BGIOSGA011470, BGIOSGA029871, BGIOSGA020513, BGIOSGA022811, BGIOSGA026079, BGIOSGA006341, BGIOSGA034143, BGIOSGA022770, BGIOSGA029091, BGIOSGA010144, BGIOSGA034193, BGIOSGA036836, BGIOSGA022411, BGIOSGA036955, BGIOSGA019657, BGIOSGA002450, BGIOSGA007788,
BGIOSGA023191, BGIOSGA040526, BGIOSGA014197, BGIOSGA037751, BGIOSGA019867, BGIOSGA005215, BGIOSGA011341, BGIOSGA014001, BGIOSGA036033, BGIOSGA025965, BGIOSGA036389, BGIOSGA019427, BGIOSGA019943, BGIOSGA013163, BGIOSGA018278, BGIOSGA025070, BGIOSGA021940, BGIOSGA026181, BGIOSGA000105, BGIOSGA006014, BGIOSGA003479, BGIOSGA035595, BGIOSGA006840, BGIOSGA010334, BGIOSGA016788,
BGIOSGA037438, BGIOSGA010479, BGIOSGA031612, BGIOSGA013854, BGIOSGA018035, BGIOSGA035061, BGIOSGA034321, BGIOSGA010940, BGIOSGA003528, BGIOSGA024020, BGIOSGA038200, BGIOSGA020818, BGIOSGA007579, BGIOSGA028772, BGIOSGA024576, BGIOSGA038047, BGIOSGA004223, BGIOSGA022815, BGIOSGA014889, BGIOSGA015220, BGIOSGA023747, BGIOSGA027864, BGIOSGA018953, BGIOSGA021427, BGIOSGA021964,
BGIOSGA026217, BGIOSGA020102, BGIOSGA037413, BGIOSGA023248, BGIOSGA014930, BGIOSGA007447, BGIOSGA007540, BGIOSGA038024, BGIOSGA030706, BGIOSGA009798, BGIOSGA035180, BGIOSGA010851, BGIOSGA015303, BGIOSGA003810, BGIOSGA006658, BGIOSGA023783, BGIOSGA006257, BGIOSGA001756, BGIOSGA029343, BGIOSGA014784, BGIOSGA031554, BGIOSGA025614, BGIOSGA014066, BGIOSGA033195, BGIOSGA036628,
BGIOSGA006865, BGIOSGA002073, BGIOSGA011899, BGIOSGA019588, BGIOSGA019288, BGIOSGA019606, BGIOSGA011182, BGIOSGA006197, BGIOSGA010600, BGIOSGA002051, BGIOSGA034431, BGIOSGA029874, BGIOSGA032670, BGIOSGA000907, BGIOSGA034689, BGIOSGA029813, BGIOSGA011800, BGIOSGA028686, BGIOSGA023931, BGIOSGA015862, BGIOSGA009928, BGIOSGA016699, BGIOSGA007637, BGIOSGA027641, BGIOSGA017474,
BGIOSGA011808, BGIOSGA009983, BGIOSGA008626, BGIOSGA032043, BGIOSGA026249, BGIOSGA009670, BGIOSGA009961, BGIOSGA003668, BGIOSGA016099, BGIOSGA001450, BGIOSGA036796, BGIOSGA018244, BGIOSGA017747, BGIOSGA035159, BGIOSGA007545, BGIOSGA012961, BGIOSGA025071, BGIOSGA040668, BGIOSGA005036, BGIOSGA022554, BGIOSGA001330, BGIOSGA004104, BGIOSGA003828, BGIOSGA015706, BGIOSGA038086,
BGIOSGA007690, BGIOSGA003189, BGIOSGA006777, BGIOSGA027384, BGIOSGA026376, BGIOSGA003986, BGIOSGA010697, BGIOSGA032558, BGIOSGA037722, BGIOSGA004387, BGIOSGA007686, BGIOSGA029504, BGIOSGA013781, BGIOSGA020647, BGIOSGA009423, BGIOSGA029606, BGIOSGA017058, BGIOSGA025046, BGIOSGA010723, BGIOSGA027025, BGIOSGA026716, BGIOSGA004423, BGIOSGA021304, BGIOSGA003435, BGIOSGA005256,
BGIOSGA035362, BGIOSGA025028, BGIOSGA031145, BGIOSGA029238, BGIOSGA026525, BGIOSGA026593, BGIOSGA012410, BGIOSGA033661, BGIOSGA029029, BGIOSGA028078, BGIOSGA027969, BGIOSGA013862, BGIOSGA004347, BGIOSGA038119, BGIOSGA022604, BGIOSGA020278, BGIOSGA032105, BGIOSGA025995, BGIOSGA005788, BGIOSGA029680, BGIOSGA036417, BGIOSGA009613, BGIOSGA018954, BGIOSGA026324, BGIOSGA029322,
BGIOSGA002795, BGIOSGA027347, BGIOSGA026156, BGIOSGA022397, BGIOSGA010671, BGIOSGA017879, BGIOSGA015619, BGIOSGA025731, BGIOSGA034795, BGIOSGA019299, BGIOSGA021045, BGIOSGA037916, BGIOSGA004508, BGIOSGA036452, BGIOSGA018999, BGIOSGA037798, BGIOSGA027376, BGIOSGA022547, BGIOSGA025438, BGIOSGA016377, BGIOSGA013619, BGIOSGA036832, BGIOSGA009412, BGIOSGA007367, BGIOSGA030411,
BGIOSGA001854, BGIOSGA025202, BGIOSGA014916, BGIOSGA028132, BGIOSGA030159, BGIOSGA000783, BGIOSGA023360, BGIOSGA027857, BGIOSGA020489, BGIOSGA037387, BGIOSGA026122, BGIOSGA036798, BGIOSGA007662, BGIOSGA033926, BGIOSGA023047, BGIOSGA023277, BGIOSGA012361, BGIOSGA024801, BGIOSGA005176, BGIOSGA004847, BGIOSGA016380, BGIOSGA009660, BGIOSGA036853, BGIOSGA021539, BGIOSGA034035,
BGIOSGA010124, BGIOSGA003818, BGIOSGA010925, BGIOSGA029619, BGIOSGA033706, BGIOSGA009748, BGIOSGA019898, BGIOSGA019384, BGIOSGA035322, BGIOSGA029715, BGIOSGA013226, BGIOSGA014221, BGIOSGA003640, BGIOSGA036166, BGIOSGA028503, BGIOSGA002308, BGIOSGA031877, BGIOSGA004939, BGIOSGA016630, BGIOSGA007641, BGIOSGA013386, BGIOSGA011371, BGIOSGA027634, BGIOSGA013095, BGIOSGA023052,
BGIOSGA012370, BGIOSGA000576, BGIOSGA018053, BGIOSGA024146, BGIOSGA019604, BGIOSGA030263, BGIOSGA035381, BGIOSGA034807, BGIOSGA013991, BGIOSGA026776, BGIOSGA035636, BGIOSGA035906, BGIOSGA000734, BGIOSGA012815, BGIOSGA026064, BGIOSGA016645, BGIOSGA009098, BGIOSGA028041, BGIOSGA000823, BGIOSGA002410, BGIOSGA010776, BGIOSGA035867, BGIOSGA018840, BGIOSGA030596, BGIOSGA012724,
BGIOSGA013521, BGIOSGA029293, BGIOSGA007903, BGIOSGA016707, BGIOSGA008852, BGIOSGA023650, BGIOSGA022177, BGIOSGA018301, BGIOSGA000231, BGIOSGA009114, BGIOSGA002909, BGIOSGA039165, BGIOSGA019261, BGIOSGA012984, BGIOSGA025941, BGIOSGA037191, BGIOSGA020367, BGIOSGA022150, BGIOSGA000448, BGIOSGA004467, BGIOSGA003766, BGIOSGA023996, BGIOSGA002527, BGIOSGA017782, BGIOSGA038373,
BGIOSGA026687, BGIOSGA038536, BGIOSGA035009, BGIOSGA033842, BGIOSGA000911, BGIOSGA018746, BGIOSGA011967, BGIOSGA032683, BGIOSGA013101, BGIOSGA039082, BGIOSGA011930, BGIOSGA002949, BGIOSGA026155, BGIOSGA037345, BGIOSGA034687, BGIOSGA031208, BGIOSGA014673, BGIOSGA011645, BGIOSGA040084, BGIOSGA023356, BGIOSGA005515, BGIOSGA012150, BGIOSGA030302, BGIOSGA034562, BGIOSGA030893,
BGIOSGA021157, BGIOSGA007152, BGIOSGA018337, BGIOSGA029549, BGIOSGA032984, BGIOSGA009419, BGIOSGA020234, BGIOSGA020593, BGIOSGA029165, BGIOSGA008225, BGIOSGA023310, BGIOSGA012770, BGIOSGA019689, BGIOSGA009576, BGIOSGA011395, BGIOSGA012168, BGIOSGA016959, BGIOSGA031210, BGIOSGA005728, BGIOSGA009970, BGIOSGA008539, BGIOSGA037121, BGIOSGA026547, BGIOSGA008431, BGIOSGA033460,
BGIOSGA020575, BGIOSGA009693, BGIOSGA018483, BGIOSGA026897, BGIOSGA030528, BGIOSGA003035, BGIOSGA025625, BGIOSGA031424, BGIOSGA029350, BGIOSGA025163, BGIOSGA006386, BGIOSGA031153, BGIOSGA020382, BGIOSGA037624, BGIOSGA009384, BGIOSGA013955, BGIOSGA038544, BGIOSGA012512, BGIOSGA021307, BGIOSGA037583, BGIOSGA005185, BGIOSGA035877, BGIOSGA036415, BGIOSGA018747, BGIOSGA007375,
BGIOSGA025037, BGIOSGA015088, BGIOSGA025217, BGIOSGA005725, BGIOSGA036071, BGIOSGA008232, BGIOSGA038900, BGIOSGA026212, BGIOSGA007877, BGIOSGA014720, BGIOSGA015794, BGIOSGA004363, BGIOSGA032196, BGIOSGA036930, BGIOSGA030704, BGIOSGA015929, BGIOSGA011114, BGIOSGA014420, BGIOSGA016577, BGIOSGA021659, BGIOSGA023817, BGIOSGA031169, BGIOSGA026568, BGIOSGA009168, BGIOSGA031308,
BGIOSGA029074, BGIOSGA016610, BGIOSGA009725, BGIOSGA008824, BGIOSGA000218, BGIOSGA024447, BGIOSGA003431, BGIOSGA036381, BGIOSGA015858, BGIOSGA035916, BGIOSGA017899, BGIOSGA023900, BGIOSGA021654, BGIOSGA003980, BGIOSGA026925, BGIOSGA009053, BGIOSGA009062, BGIOSGA029623, BGIOSGA028619, BGIOSGA027010, BGIOSGA022198, BGIOSGA024820, BGIOSGA034811, BGIOSGA002156, BGIOSGA022765,
BGIOSGA016770, BGIOSGA008847, BGIOSGA027990, BGIOSGA034971, BGIOSGA040282, BGIOSGA000683, BGIOSGA037068, BGIOSGA024618, BGIOSGA035384, BGIOSGA037679, BGIOSGA005545, BGIOSGA028937, BGIOSGA009202, BGIOSGA002052, BGIOSGA019975, BGIOSGA011781, BGIOSGA030056, BGIOSGA026653, BGIOSGA020189, BGIOSGA011239, BGIOSGA027276, BGIOSGA012197, BGIOSGA038876, BGIOSGA015107, BGIOSGA020960,
BGIOSGA002572, BGIOSGA024622, BGIOSGA028859, BGIOSGA035011, BGIOSGA031770, BGIOSGA025278, BGIOSGA020152, BGIOSGA026134, BGIOSGA016333, BGIOSGA018025, BGIOSGA005971, BGIOSGA015552, BGIOSGA013347, BGIOSGA021898, BGIOSGA031173, BGIOSGA033449, BGIOSGA006144, BGIOSGA037093, BGIOSGA017741, BGIOSGA023299, BGIOSGA008003, BGIOSGA002089, BGIOSGA013490, BGIOSGA001783, BGIOSGA037817,
BGIOSGA040702, BGIOSGA018811, BGIOSGA018913, BGIOSGA010399, BGIOSGA003092, BGIOSGA021133, BGIOSGA002878, BGIOSGA036324, BGIOSGA018180, BGIOSGA036659, BGIOSGA007380, BGIOSGA013064, BGIOSGA038397, BGIOSGA019381, BGIOSGA005273, BGIOSGA021974, BGIOSGA033230, BGIOSGA018762, BGIOSGA004787, BGIOSGA000641, BGIOSGA016986, BGIOSGA003807, BGIOSGA032029, BGIOSGA023607, BGIOSGA011739,
BGIOSGA023920, BGIOSGA036984, BGIOSGA036156, BGIOSGA021054, BGIOSGA024661, BGIOSGA015046, BGIOSGA007705, BGIOSGA028603, BGIOSGA005749, BGIOSGA025529, BGIOSGA021831, BGIOSGA013847, BGIOSGA026982, BGIOSGA024423, BGIOSGA029361, BGIOSGA037905, BGIOSGA005352, BGIOSGA032980, BGIOSGA039106, BGIOSGA019678, BGIOSGA034539, BGIOSGA013675, BGIOSGA007764, BGIOSGA012847, BGIOSGA018500,
BGIOSGA038791, BGIOSGA035499, BGIOSGA017418, BGIOSGA000721, BGIOSGA014846, BGIOSGA017806, BGIOSGA029557, BGIOSGA019623, BGIOSGA020634, BGIOSGA038427, BGIOSGA015244, BGIOSGA023020, BGIOSGA021564, BGIOSGA036158, BGIOSGA002232, BGIOSGA030559, BGIOSGA028840, BGIOSGA023773, BGIOSGA005929, BGIOSGA034768, BGIOSGA021320, BGIOSGA012780, BGIOSGA014576, BGIOSGA023592, BGIOSGA024546,
BGIOSGA031608, BGIOSGA033203, BGIOSGA003667, BGIOSGA036968, BGIOSGA039147, BGIOSGA010110, BGIOSGA036441, BGIOSGA039914, BGIOSGA023433, BGIOSGA009323, BGIOSGA036544, BGIOSGA025404, BGIOSGA032690, BGIOSGA024298, BGIOSGA031390, BGIOSGA032869, BGIOSGA029101, BGIOSGA005859, BGIOSGA003620, BGIOSGA003405, BGIOSGA015811, BGIOSGA021550, BGIOSGA019979, BGIOSGA029478, BGIOSGA023425,
BGIOSGA021618, BGIOSGA002549, BGIOSGA005683, BGIOSGA020784, BGIOSGA013933, BGIOSGA039674, BGIOSGA036470, BGIOSGA017422, BGIOSGA038708, BGIOSGA030891, BGIOSGA000507, BGIOSGA015689, BGIOSGA011501, BGIOSGA027606, BGIOSGA009021, BGIOSGA029731, BGIOSGA011236, BGIOSGA019463, BGIOSGA000103, BGIOSGA021677, BGIOSGA036687, BGIOSGA039088, BGIOSGA010972, BGIOSGA015692, BGIOSGA040044,
BGIOSGA035161, BGIOSGA014868, BGIOSGA019524, BGIOSGA036744, BGIOSGA012205, BGIOSGA022011, BGIOSGA022577, BGIOSGA007656, BGIOSGA011854, BGIOSGA033280, BGIOSGA037790, BGIOSGA005432, BGIOSGA018039, BGIOSGA022593, BGIOSGA035546, BGIOSGA021117, BGIOSGA024262, BGIOSGA001943, BGIOSGA031748, BGIOSGA023218, BGIOSGA015345, BGIOSGA031009, BGIOSGA023196, BGIOSGA022572, BGIOSGA028923,
BGIOSGA039284, BGIOSGA003727, BGIOSGA016795, BGIOSGA031623, BGIOSGA018823, BGIOSGA036974, BGIOSGA030718, BGIOSGA030848, BGIOSGA033283, BGIOSGA025576, BGIOSGA013690, BGIOSGA013030, BGIOSGA023939, BGIOSGA022708, BGIOSGA002575, BGIOSGA020863, BGIOSGA022550, BGIOSGA036620, BGIOSGA018689, BGIOSGA013567, BGIOSGA009677, BGIOSGA024404, BGIOSGA028656, BGIOSGA024986, BGIOSGA000008,
BGIOSGA024296, BGIOSGA039536, BGIOSGA029613, BGIOSGA037753, BGIOSGA004774, BGIOSGA015048, BGIOSGA004706, BGIOSGA031659, BGIOSGA012686, BGIOSGA000085, BGIOSGA008605, BGIOSGA002820, BGIOSGA027446, BGIOSGA011563, BGIOSGA006822, BGIOSGA024937, BGIOSGA037226, BGIOSGA008739, BGIOSGA005294, BGIOSGA023999, BGIOSGA012805, BGIOSGA020583, BGIOSGA023242, BGIOSGA024321, BGIOSGA027877,
BGIOSGA037272, BGIOSGA012413, BGIOSGA009807, BGIOSGA010255, BGIOSGA012190, BGIOSGA009634, BGIOSGA019252, BGIOSGA009808, BGIOSGA030453, BGIOSGA018693, BGIOSGA020349, BGIOSGA011762, BGIOSGA001901, BGIOSGA012450, BGIOSGA012366, BGIOSGA031630, BGIOSGA010303, BGIOSGA027219, BGIOSGA022820, BGIOSGA027944, BGIOSGA027423, BGIOSGA012838, BGIOSGA040332, BGIOSGA033353, BGIOSGA023816,
BGIOSGA003240, BGIOSGA000860, BGIOSGA033663, BGIOSGA009277, BGIOSGA028259, BGIOSGA024059, BGIOSGA001585, BGIOSGA019289, BGIOSGA020882, BGIOSGA025978, BGIOSGA013252, BGIOSGA025459, BGIOSGA032271, BGIOSGA030431, BGIOSGA005266, BGIOSGA040523, BGIOSGA032188, BGIOSGA035980, BGIOSGA034072, BGIOSGA036751, BGIOSGA006046, BGIOSGA030608, BGIOSGA033360, BGIOSGA019391, BGIOSGA026378,
BGIOSGA034604, BGIOSGA036593, BGIOSGA032595, BGIOSGA008058, BGIOSGA022529, BGIOSGA008987, BGIOSGA002803, BGIOSGA027920, BGIOSGA030732, BGIOSGA011377, BGIOSGA014479, BGIOSGA038815, BGIOSGA031526, BGIOSGA005726, BGIOSGA028353, BGIOSGA028439, BGIOSGA014179, BGIOSGA025386, BGIOSGA017347, BGIOSGA033786, BGIOSGA023605, BGIOSGA034810, BGIOSGA029548, BGIOSGA036719, BGIOSGA017199,
BGIOSGA024980, BGIOSGA000818, BGIOSGA037649, BGIOSGA006465, BGIOSGA019348, BGIOSGA025119, BGIOSGA011670, BGIOSGA023729, BGIOSGA032824, BGIOSGA012425, BGIOSGA021637, BGIOSGA024001, BGIOSGA013666, BGIOSGA009919, BGIOSGA009992, BGIOSGA002054, BGIOSGA031998, BGIOSGA007024, BGIOSGA032849, BGIOSGA037754, BGIOSGA026898, BGIOSGA017644, BGIOSGA004162, BGIOSGA011330, BGIOSGA010325,
BGIOSGA034107, BGIOSGA021572, BGIOSGA010465, BGIOSGA008674, BGIOSGA019210, BGIOSGA034154, BGIOSGA006585, BGIOSGA014844, BGIOSGA017144, BGIOSGA027236, BGIOSGA028680, BGIOSGA004797, BGIOSGA023279, BGIOSGA026410, BGIOSGA008350, BGIOSGA024038, BGIOSGA036596, BGIOSGA009350, BGIOSGA023687, BGIOSGA018063, BGIOSGA031841, BGIOSGA020480, BGIOSGA028645, BGIOSGA027285, BGIOSGA038287,
BGIOSGA038376, BGIOSGA002062, BGIOSGA031542, BGIOSGA027011, BGIOSGA003128, BGIOSGA027941, BGIOSGA001249, BGIOSGA028285, BGIOSGA030935, BGIOSGA032983, BGIOSGA003961, BGIOSGA021479, BGIOSGA007139, BGIOSGA007096, BGIOSGA029734, BGIOSGA021271, BGIOSGA004404, BGIOSGA011438, BGIOSGA024582, BGIOSGA030816, BGIOSGA031665, BGIOSGA003198, BGIOSGA021676, BGIOSGA025720, BGIOSGA027247,
BGIOSGA000998, BGIOSGA009954, BGIOSGA024775, BGIOSGA032115, BGIOSGA020615, BGIOSGA023652, BGIOSGA020232, BGIOSGA009087, BGIOSGA005821, BGIOSGA008573, BGIOSGA029124, BGIOSGA016363, BGIOSGA000195, BGIOSGA011735, BGIOSGA028395, BGIOSGA004751, BGIOSGA009077, BGIOSGA009577, BGIOSGA034112, BGIOSGA004481, BGIOSGA034222, BGIOSGA019056, BGIOSGA023928, BGIOSGA011491, BGIOSGA039034,
BGIOSGA014357, BGIOSGA010341, BGIOSGA021329, BGIOSGA027973, BGIOSGA027546, BGIOSGA010781, BGIOSGA030895, BGIOSGA024233, BGIOSGA018674, BGIOSGA009103, BGIOSGA029228, BGIOSGA000561, BGIOSGA025774, BGIOSGA003839, BGIOSGA020296, BGIOSGA019732, BGIOSGA037001, BGIOSGA015828, BGIOSGA027602, BGIOSGA003512, BGIOSGA035508, BGIOSGA004305, BGIOSGA038612, BGIOSGA024862, BGIOSGA020618,
BGIOSGA013025, BGIOSGA030643, BGIOSGA027646, BGIOSGA011294, BGIOSGA026445, BGIOSGA015295, BGIOSGA032738, BGIOSGA027829, BGIOSGA020330, BGIOSGA011444, BGIOSGA009030, BGIOSGA028701, BGIOSGA027147, BGIOSGA002586, BGIOSGA031107, BGIOSGA012239, BGIOSGA014388, BGIOSGA014512, BGIOSGA019103, BGIOSGA033394, BGIOSGA026084, BGIOSGA026262, BGIOSGA022190, BGIOSGA029282, BGIOSGA005680,
BGIOSGA040511, BGIOSGA022005, BGIOSGA016662, BGIOSGA012720, BGIOSGA021412, BGIOSGA020207, BGIOSGA036258, BGIOSGA012591, BGIOSGA007930, BGIOSGA025230, BGIOSGA032971, BGIOSGA008193, BGIOSGA020115, BGIOSGA008073, BGIOSGA028346, BGIOSGA001220, BGIOSGA014753, BGIOSGA029043, BGIOSGA027211, BGIOSGA020348, BGIOSGA029547, BGIOSGA034174, BGIOSGA019102, BGIOSGA013758, BGIOSGA027991,
BGIOSGA035747, BGIOSGA017368, BGIOSGA026942, BGIOSGA025336, BGIOSGA036073, BGIOSGA030803, BGIOSGA034131, BGIOSGA027809, BGIOSGA017358, BGIOSGA034844, BGIOSGA005595, BGIOSGA033527, BGIOSGA030125, BGIOSGA023150, BGIOSGA013733, BGIOSGA004961, BGIOSGA029922, BGIOSGA005083, BGIOSGA014770, BGIOSGA039823, BGIOSGA036890, BGIOSGA012049, BGIOSGA014985, BGIOSGA004053, BGIOSGA010040,
BGIOSGA012351, BGIOSGA024269, BGIOSGA002181, BGIOSGA031939, BGIOSGA021834, BGIOSGA033934, BGIOSGA000022, BGIOSGA040164, BGIOSGA022611, BGIOSGA004587, BGIOSGA035600, BGIOSGA001369, BGIOSGA034538, BGIOSGA031358, BGIOSGA009620, BGIOSGA022013, BGIOSGA010137, BGIOSGA002828, BGIOSGA033255, BGIOSGA006835, BGIOSGA020672, BGIOSGA015721, BGIOSGA028623, BGIOSGA024727, BGIOSGA004366,
BGIOSGA016901, BGIOSGA034651, BGIOSGA022710, BGIOSGA005889, BGIOSGA034454, BGIOSGA005688, BGIOSGA037646, BGIOSGA031828, BGIOSGA035834, BGIOSGA022352, BGIOSGA023658, BGIOSGA002953, BGIOSGA020128, BGIOSGA001406, BGIOSGA038384, BGIOSGA011764, BGIOSGA015468, BGIOSGA023324, BGIOSGA002670, BGIOSGA008998, BGIOSGA028226, BGIOSGA029441, BGIOSGA006858, BGIOSGA030772, BGIOSGA006531,
BGIOSGA037443, BGIOSGA029745, BGIOSGA032679, BGIOSGA034685, BGIOSGA036372, BGIOSGA023866, BGIOSGA019930, BGIOSGA014910, BGIOSGA012151, BGIOSGA027073, BGIOSGA012630, BGIOSGA027046, BGIOSGA001373, BGIOSGA003615, BGIOSGA033755, BGIOSGA037738, BGIOSGA037007, BGIOSGA037510, BGIOSGA030484, BGIOSGA004173, BGIOSGA032697, BGIOSGA026431, BGIOSGA027427, BGIOSGA020241, BGIOSGA012421,
BGIOSGA018825, BGIOSGA004913, BGIOSGA021124, BGIOSGA023371, BGIOSGA019031, BGIOSGA010398, BGIOSGA009623, BGIOSGA009621, BGIOSGA032696, BGIOSGA026036, BGIOSGA030767, BGIOSGA014146, BGIOSGA011941, BGIOSGA006705, BGIOSGA011404, BGIOSGA008694, BGIOSGA029434, BGIOSGA024073, BGIOSGA000562, BGIOSGA029769, BGIOSGA020741, BGIOSGA015397, BGIOSGA013898, BGIOSGA026480, BGIOSGA025645,
BGIOSGA006464, BGIOSGA013870, BGIOSGA005841, BGIOSGA019259, BGIOSGA002164, BGIOSGA026316, BGIOSGA025708, BGIOSGA004186, BGIOSGA020817, BGIOSGA000679, BGIOSGA014080, BGIOSGA024568, BGIOSGA018123, BGIOSGA023252, BGIOSGA027479, BGIOSGA005369, BGIOSGA000260, BGIOSGA023642, BGIOSGA025686, BGIOSGA003697, BGIOSGA033554, BGIOSGA006162, BGIOSGA005884, BGIOSGA023787, BGIOSGA011983,
BGIOSGA035770, BGIOSGA026696, BGIOSGA007776, BGIOSGA003622, BGIOSGA027873, BGIOSGA034226, BGIOSGA006952, BGIOSGA008951, BGIOSGA016971, BGIOSGA030614, BGIOSGA021049, BGIOSGA000049, BGIOSGA017593, BGIOSGA020900, BGIOSGA017082, BGIOSGA020481, BGIOSGA019920, BGIOSGA015513, BGIOSGA018031, BGIOSGA035304, BGIOSGA028444, BGIOSGA009429, BGIOSGA000835, BGIOSGA008909, BGIOSGA031983,
BGIOSGA033914, BGIOSGA028055, BGIOSGA009892, BGIOSGA033303, BGIOSGA036619, BGIOSGA000937, BGIOSGA020373, BGIOSGA038924, BGIOSGA024056, BGIOSGA007616, BGIOSGA023678, BGIOSGA033233, BGIOSGA008118, BGIOSGA002338, BGIOSGA027361, BGIOSGA006736, BGIOSGA019177, BGIOSGA005351, BGIOSGA033801, BGIOSGA010365, BGIOSGA019810, BGIOSGA015117, BGIOSGA031177, BGIOSGA040317, BGIOSGA001414,
BGIOSGA014980, BGIOSGA002784, BGIOSGA004924, BGIOSGA013789, BGIOSGA003355, BGIOSGA033933, BGIOSGA033228, BGIOSGA000786, BGIOSGA000358, BGIOSGA017035, BGIOSGA019218, BGIOSGA036066, BGIOSGA017225, BGIOSGA008396, BGIOSGA026442, BGIOSGA014678, BGIOSGA026617, BGIOSGA035796, BGIOSGA027921, BGIOSGA032589, BGIOSGA039487, BGIOSGA026020, BGIOSGA040349, BGIOSGA009111, BGIOSGA013908,
BGIOSGA010736, BGIOSGA006050, BGIOSGA005647, BGIOSGA035813, BGIOSGA012444, BGIOSGA009822, BGIOSGA038499, BGIOSGA022971, BGIOSGA017234, BGIOSGA014581, BGIOSGA011875, BGIOSGA035419, BGIOSGA038604, BGIOSGA014972, BGIOSGA020662, BGIOSGA035567, BGIOSGA006791, BGIOSGA012622, BGIOSGA015747, BGIOSGA006648, BGIOSGA023322, BGIOSGA017070, BGIOSGA033736, BGIOSGA037618, BGIOSGA029744,
BGIOSGA036497, BGIOSGA035897, BGIOSGA025038, BGIOSGA029535, BGIOSGA032113, BGIOSGA023626, BGIOSGA005677, BGIOSGA009458, BGIOSGA037225, BGIOSGA017277, BGIOSGA018021, BGIOSGA028125, BGIOSGA038816, BGIOSGA004010, BGIOSGA029598, BGIOSGA021315, BGIOSGA026771, BGIOSGA000306, BGIOSGA005915, BGIOSGA034983, BGIOSGA025838, BGIOSGA035576, BGIOSGA022373, BGIOSGA014134, BGIOSGA034587,
BGIOSGA002235, BGIOSGA011180, BGIOSGA036411, BGIOSGA016586, BGIOSGA027311, BGIOSGA006109, BGIOSGA009010, BGIOSGA019144, BGIOSGA002577, BGIOSGA003710, BGIOSGA007570, BGIOSGA037429, BGIOSGA011133, BGIOSGA023606, BGIOSGA009810, BGIOSGA000298, BGIOSGA004215, BGIOSGA026844, BGIOSGA038139, BGIOSGA002908, BGIOSGA036560, BGIOSGA022440, BGIOSGA016097, BGIOSGA034423, BGIOSGA020084,
BGIOSGA009705, BGIOSGA026130, BGIOSGA031320, BGIOSGA009994, BGIOSGA009879, BGIOSGA009514, BGIOSGA034192, BGIOSGA000296, BGIOSGA034292, BGIOSGA000926, BGIOSGA036331, BGIOSGA035693, BGIOSGA014517, BGIOSGA037769, BGIOSGA009527, BGIOSGA015297, BGIOSGA007916, BGIOSGA018790, BGIOSGA001065, BGIOSGA004732, BGIOSGA024474, BGIOSGA022755, BGIOSGA008020, BGIOSGA030838, BGIOSGA021046,
BGIOSGA028909, BGIOSGA027136, BGIOSGA032263, BGIOSGA025236, BGIOSGA008534, BGIOSGA007373, BGIOSGA002185, BGIOSGA029479, BGIOSGA009331, BGIOSGA011737, BGIOSGA031655, BGIOSGA024443, BGIOSGA031184, BGIOSGA022912, BGIOSGA027666, BGIOSGA002107, BGIOSGA027773, BGIOSGA030964, BGIOSGA022960, BGIOSGA040188, BGIOSGA017125, BGIOSGA022986, BGIOSGA025092, BGIOSGA028752, BGIOSGA018391,
BGIOSGA026211, BGIOSGA040531, BGIOSGA005492, BGIOSGA005002, BGIOSGA020727, BGIOSGA020719, BGIOSGA017659, BGIOSGA024353, BGIOSGA034931, BGIOSGA040563, BGIOSGA032831, BGIOSGA027001, BGIOSGA031170, BGIOSGA024601, BGIOSGA000849, BGIOSGA001609, BGIOSGA018800, BGIOSGA000334, BGIOSGA017018, BGIOSGA025171, BGIOSGA028077, BGIOSGA026698, BGIOSGA011533, BGIOSGA025315, BGIOSGA018925,
BGIOSGA033123, BGIOSGA026208, BGIOSGA032262, BGIOSGA013093, BGIOSGA021760, BGIOSGA009329, BGIOSGA000147, BGIOSGA023934, BGIOSGA034413, BGIOSGA038979, BGIOSGA033418, BGIOSGA025550, BGIOSGA007709, BGIOSGA008976, BGIOSGA014939, BGIOSGA007613, BGIOSGA005346, BGIOSGA018036, BGIOSGA025770, BGIOSGA006773, BGIOSGA010813, BGIOSGA017215, BGIOSGA017663, BGIOSGA018728, BGIOSGA006707,
BGIOSGA017300, BGIOSGA018331, BGIOSGA015094, BGIOSGA013741, BGIOSGA033111, BGIOSGA036586, BGIOSGA028854, BGIOSGA034749, BGIOSGA037704, BGIOSGA008388, BGIOSGA011730, BGIOSGA026490, BGIOSGA027314, BGIOSGA017230, BGIOSGA034578, BGIOSGA018777, BGIOSGA036973, BGIOSGA021007, BGIOSGA038192, BGIOSGA037796, BGIOSGA030620, BGIOSGA040393, BGIOSGA000638, BGIOSGA026274, BGIOSGA035393,
BGIOSGA033898, BGIOSGA027304, BGIOSGA013963, BGIOSGA035729, BGIOSGA004777, BGIOSGA022972, BGIOSGA033029, BGIOSGA038944, BGIOSGA035138, BGIOSGA004870, BGIOSGA008815, BGIOSGA014022, BGIOSGA026575, BGIOSGA022557, BGIOSGA010328, BGIOSGA007359, BGIOSGA020312, BGIOSGA006879, BGIOSGA005103, BGIOSGA036246, BGIOSGA009406, BGIOSGA038409, BGIOSGA003558, BGIOSGA026656, BGIOSGA023110,
BGIOSGA020009, BGIOSGA015224, BGIOSGA013599, BGIOSGA014240, BGIOSGA022655, BGIOSGA024251, BGIOSGA014819, BGIOSGA039367, BGIOSGA023635, BGIOSGA004694, BGIOSGA033509, BGIOSGA016962, BGIOSGA026659, BGIOSGA006972, BGIOSGA036548, BGIOSGA007817, BGIOSGA014373, BGIOSGA001395, BGIOSGA028423, BGIOSGA030188, BGIOSGA035871, BGIOSGA001884, BGIOSGA032183, BGIOSGA001009, BGIOSGA026129,
BGIOSGA000670, BGIOSGA037610, BGIOSGA020118, BGIOSGA024755, BGIOSGA015956, BGIOSGA014605, BGIOSGA012447, BGIOSGA012745, BGIOSGA039531, BGIOSGA002298, BGIOSGA005164, BGIOSGA004182, BGIOSGA026416, BGIOSGA005723, BGIOSGA000692, BGIOSGA004148, BGIOSGA012328, BGIOSGA026825, BGIOSGA002960, BGIOSGA003085, BGIOSGA037216, BGIOSGA017042, BGIOSGA004836, BGIOSGA000038, BGIOSGA001260,
BGIOSGA005977, BGIOSGA005891, BGIOSGA020851, BGIOSGA000206, BGIOSGA038580, BGIOSGA033249, BGIOSGA000810, BGIOSGA019540, BGIOSGA029622, BGIOSGA000819, BGIOSGA034823, BGIOSGA013959, BGIOSGA001301, BGIOSGA029575, BGIOSGA033483, BGIOSGA018542, BGIOSGA010227, BGIOSGA016996, BGIOSGA000343, BGIOSGA019910, BGIOSGA008203, BGIOSGA006349, BGIOSGA026836, BGIOSGA033566, BGIOSGA009843,
BGIOSGA003753, BGIOSGA035374, BGIOSGA005073, BGIOSGA033224, BGIOSGA014869, BGIOSGA032989, BGIOSGA014119, BGIOSGA020161, BGIOSGA018047, BGIOSGA021378, BGIOSGA020325, BGIOSGA022413, BGIOSGA003056, BGIOSGA021512, BGIOSGA024248, BGIOSGA026573, BGIOSGA022978, BGIOSGA024413, BGIOSGA020651, BGIOSGA012422, BGIOSGA021670, BGIOSGA026818, BGIOSGA013825, BGIOSGA013026, BGIOSGA012744,
BGIOSGA016611, BGIOSGA035833, BGIOSGA024671, BGIOSGA026594, BGIOSGA020183, BGIOSGA009614, BGIOSGA006382, BGIOSGA026406, BGIOSGA027925, BGIOSGA006615, BGIOSGA040327, BGIOSGA015622, BGIOSGA036162, BGIOSGA005635, BGIOSGA004715, BGIOSGA016387, BGIOSGA007289, BGIOSGA003171, BGIOSGA006871, BGIOSGA032870, BGIOSGA039711, BGIOSGA006926, BGIOSGA025589, BGIOSGA008375, BGIOSGA021972,
BGIOSGA017679, BGIOSGA008379, BGIOSGA026586, BGIOSGA035225, BGIOSGA009174, BGIOSGA026097, BGIOSGA005646, BGIOSGA035069, BGIOSGA009541, BGIOSGA035767, BGIOSGA030637, BGIOSGA030795, BGIOSGA014399, BGIOSGA020427, BGIOSGA000501, BGIOSGA037758, BGIOSGA015099, BGIOSGA000801, BGIOSGA017693, BGIOSGA020039, BGIOSGA011289, BGIOSGA035386, BGIOSGA035807, BGIOSGA027831, BGIOSGA009905,
BGIOSGA030770, BGIOSGA008874, BGIOSGA028607, BGIOSGA027753, BGIOSGA000203, BGIOSGA028630, BGIOSGA008744, BGIOSGA004301, BGIOSGA020493, BGIOSGA000280, BGIOSGA027048, BGIOSGA001163, BGIOSGA008420, BGIOSGA004785, BGIOSGA001371, BGIOSGA030544, BGIOSGA006041, BGIOSGA013198, BGIOSGA017907, BGIOSGA031863, BGIOSGA018757, BGIOSGA025342, BGIOSGA019675, BGIOSGA009993, BGIOSGA036812,
BGIOSGA003124, BGIOSGA018174, BGIOSGA035868, BGIOSGA021742, BGIOSGA026809, BGIOSGA013034, BGIOSGA014957, BGIOSGA015054, BGIOSGA008544, BGIOSGA030513, BGIOSGA009689, BGIOSGA018550, BGIOSGA003186, BGIOSGA004153, BGIOSGA020526, BGIOSGA035657, BGIOSGA040385, BGIOSGA031108, BGIOSGA035306, BGIOSGA003878, BGIOSGA002875, BGIOSGA022409, BGIOSGA004525, BGIOSGA006779, BGIOSGA019630,
BGIOSGA006461, BGIOSGA032737, BGIOSGA029793, BGIOSGA034488, BGIOSGA007095, BGIOSGA033482, BGIOSGA003284, BGIOSGA019996, BGIOSGA022575, BGIOSGA025219, BGIOSGA005933, BGIOSGA034489, BGIOSGA000305, BGIOSGA035707, BGIOSGA011130, BGIOSGA015029, BGIOSGA012419, BGIOSGA015695, BGIOSGA022017, BGIOSGA006264, BGIOSGA016927, BGIOSGA011876, BGIOSGA029051, BGIOSGA009448, BGIOSGA010156,
BGIOSGA005010, BGIOSGA013648, BGIOSGA001758, BGIOSGA004507, BGIOSGA037671, BGIOSGA036888, BGIOSGA034420, BGIOSGA029357, BGIOSGA015446, BGIOSGA002210, BGIOSGA030757, BGIOSGA031064, BGIOSGA023758, BGIOSGA012603, BGIOSGA027529, BGIOSGA020169, BGIOSGA013850, BGIOSGA005540, BGIOSGA017255, BGIOSGA019314, BGIOSGA005755, BGIOSGA003334, BGIOSGA010485, BGIOSGA003788, BGIOSGA010011,
BGIOSGA010519, BGIOSGA023875, BGIOSGA000743, BGIOSGA015696, BGIOSGA028354, BGIOSGA035043, BGIOSGA010088, BGIOSGA008262, BGIOSGA038575, BGIOSGA031227, BGIOSGA013062, BGIOSGA028864, BGIOSGA020094, BGIOSGA016721, BGIOSGA028086, BGIOSGA040047, BGIOSGA004887, BGIOSGA019362, BGIOSGA027214, BGIOSGA016346, BGIOSGA005748, BGIOSGA014320, BGIOSGA034087, BGIOSGA037036, BGIOSGA033758,
BGIOSGA030959, BGIOSGA000276, BGIOSGA002186, BGIOSGA025207, BGIOSGA037494, BGIOSGA029852, BGIOSGA023410, BGIOSGA022849, BGIOSGA013661, BGIOSGA010809, BGIOSGA006756, BGIOSGA024277, BGIOSGA003328, BGIOSGA032076, BGIOSGA031172, BGIOSGA011090, BGIOSGA027749, BGIOSGA035113, BGIOSGA027015, BGIOSGA012013, BGIOSGA016214, BGIOSGA017098, BGIOSGA027933, BGIOSGA035270, BGIOSGA032567,
BGIOSGA011997, BGIOSGA034809, BGIOSGA001734, BGIOSGA019065, BGIOSGA033843, BGIOSGA039010, BGIOSGA015211, BGIOSGA031124, BGIOSGA016385, BGIOSGA040705, BGIOSGA031956, BGIOSGA014130, BGIOSGA000417, BGIOSGA006402, BGIOSGA003854, BGIOSGA032294, BGIOSGA020419, BGIOSGA030590, BGIOSGA038838, BGIOSGA024336, BGIOSGA009019, BGIOSGA032453, BGIOSGA025214, BGIOSGA012148, BGIOSGA027490,
BGIOSGA035529, BGIOSGA014094, BGIOSGA023082, BGIOSGA023233, BGIOSGA025294, BGIOSGA038710, BGIOSGA010892, BGIOSGA033036, BGIOSGA001002, BGIOSGA036837, BGIOSGA008835, BGIOSGA003301, BGIOSGA016569, BGIOSGA031906, BGIOSGA008631, BGIOSGA012739, BGIOSGA003345, BGIOSGA023479, BGIOSGA016329, BGIOSGA028557, BGIOSGA000138, BGIOSGA032782, BGIOSGA004640, BGIOSGA036856, BGIOSGA011537,
BGIOSGA019853, BGIOSGA003418, BGIOSGA011947, BGIOSGA017469, BGIOSGA027169, BGIOSGA021915, BGIOSGA009065, BGIOSGA004952, BGIOSGA017106, BGIOSGA017185, BGIOSGA008713, BGIOSGA019264, BGIOSGA014606, BGIOSGA026863, BGIOSGA007110, BGIOSGA024112, BGIOSGA008928, BGIOSGA021194, BGIOSGA023413, BGIOSGA017826, BGIOSGA023881, BGIOSGA027713, BGIOSGA018699, BGIOSGA026669, BGIOSGA020284,
BGIOSGA026864, BGIOSGA035510, BGIOSGA007393, BGIOSGA002889, BGIOSGA011195, BGIOSGA010753, BGIOSGA006289, BGIOSGA011048, BGIOSGA015398, BGIOSGA002918, BGIOSGA012040, BGIOSGA004428, BGIOSGA002277, BGIOSGA033012, BGIOSGA021807, BGIOSGA020044, BGIOSGA025771, BGIOSGA022812, BGIOSGA032676, BGIOSGA007571, BGIOSGA030741, BGIOSGA030710, BGIOSGA028424, BGIOSGA019923, BGIOSGA002956
